Novobiocin biosynthesis - Methylobacterium oryzae
KEGG pathway mor00401
Organism: Methylobacterium oryzae (Prokaryotes > Bacteria > Alphaproteobacteria > Methylobacterium)
Projected from a reference pathway through KEGG orthologs, so not all of it need apply to this organism.
Class: Metabolism > Biosynthesis of other secondary metabolites

Reactions
- L-Tyrosine <=> 3-(4-Hydroxyphenyl)pyruvate. L-Tyrosine + 2-Oxoglutarate <=> 3-(4-Hydroxyphenyl)pyruvate + L-Glutamate (R00734, EC 2.6.1.1, 2.6.1.57, 2.6.1.9). Catalysed by aspartate aminotransferase: MOC_2191, MOC_3987; histidinol-phosphate aminotransferase: MOC_2278; aromatic-amino-acid transaminase: MOC_3913.
- Prephenate => 3-(4-Hydroxyphenyl)pyruvate. Prephenate + NAD+ <=> 3-(4-Hydroxyphenyl)pyruvate + CO2 + NADH + H+ (R01728, EC 1.3.1.12). Catalysed by cyclohexadieny/prephenate dehydrogenase: MOC_2277.
